# RNA biosynthesis > RNA polymerase II-dependent transcription > transcription initiation > TFIIf basal transcription factor heterodimer > subunit beta

Organism: Oryza sativa ssp. indica
Source: MapMan bin assignment (PLAZA 5.0)

Genes assigned to this bin (2):
- OsR498G0511160600.01
- OsR498G0102072200.01

Identifier: 15.3.3.4.2
Parent bin: RNA biosynthesis > RNA polymerase II-dependent transcription > transcription initiation > TFIIf basal transcription factor heterodimer
